Selenocompound metabolism - Bradyrhizobium cosmicum
KEGG pathway brs00450
Organism: Bradyrhizobium cosmicum (Prokaryotes > Bacteria > Alphaproteobacteria > Bradyrhizobium)
Projected from a reference pathway through KEGG orthologs, so not all of it need apply to this organism.
Class: Metabolism > Metabolism of other amino acids

Reactions
L-Selenocysteine => L-Alanine + Hydrogen selenide. L-Selenocysteine + Reduced acceptor <=> Hydrogen selenide + L-Alanine + Acceptor (R03599, EC 4.4.1.16). Catalysed by cysteine desulfurase / selenocysteine lyase: nifS (S23_39450), S23_46480, S23_34300.
Selenate => Adenylyl selenate. ATP + Selenate <=> Diphosphate + Adenylyl selenate (R04929, EC 2.7.7.4). Catalysed by bifunctional enzyme CysN/CysC: S23_10390; sulfate adenylyltransferase subunit 2: cysD (S23_10400).
L-Selenocystathionine => Selenohomocysteine. L-Selenocystathionine + H2O <=> Selenohomocysteine + Ammonia + Pyruvate (R04941, EC 4.4.1.13). Catalysed by cysteine-S-conjugate beta-lyase: metC (S23_37380).
Selenohomocysteine => L-Selenomethionine. Selenohomocysteine + 5-Methyltetrahydropteroyltri-L-glutamate <=> L-Selenomethionine + Tetrahydropteroyltri-L-glutamate (R09365, EC 2.1.1.13, 2.1.1.14). Catalysed by 5-methyltetrahydrofolate--homocysteine methyltransferase: metH (S23_09790); 5-methyltetrahydropteroyltriglutamate--homocysteine methyltransferase: metE (S23_26410), S23_20070.
L-Selenomethionine => Methaneselenol. L-Selenomethionine + H2O <=> Methaneselenol + Ammonia + 2-Oxobutanoate (R04770, EC 4.4.1.11). Catalysed by methionine-gamma-lyase: mdeA (S23_23430).
L-Selenomethionine => Selenomethionyl-tRNA(Met). ATP + L-Selenomethionine + tRNA(Met) <=> AMP + Diphosphate + Selenomethionyl-tRNA(Met) (R04773, EC 6.1.1.10). Catalysed by methionyl-tRNA synthetase: metG (S23_36140).
Selenate => Selenite. Selenite + H2O + Ferricytochrome c <=> Selenate + Ferrocytochrome c (R07229, EC 1.97.1.9). Catalysed by putative selenate reductase molybdopterin-binding subunit: S23_21330.
Selenite => Hydrogen selenide. Hydrogen selenide + 3 NADP+ + 3 H2O <=> Selenite + 3 NADPH + 5 H+ (R03596, EC 1.8.1.9). Catalysed by thioredoxin reductase (NADPH): S23_23700, S23_65440, S23_59830.
Methylselenic acid => Methaneselenol. 2 NADPH + 2 H+ + Methylselenic acid <=> 2 NADP+ + 2 H2O + Methaneselenol (R09372, EC 1.8.1.9). Catalysed by thioredoxin reductase (NADPH): S23_23700, S23_65440, S23_59830.
